1,4-dihydroxy-2-naphthoate biosynthesis in Haloplanus salinus

Class: Quinol/quinone metabolism. Proteins placed by automatic annotation (unreviewed entries).

Sub-pathway: 1,4-dihydroxy-2-naphthoate from chorismate
Step 2 of 7: 2-succinyl-5-enolpyruvyl-6-hydroxy-3-cyclohexene-1-carboxylic-acid synthase (EC 2.2.1.9). Genes: menD (DU504_14670, A0A368NE14)
  isochorismate + 2-oxoglutarate + H(+) = 5-enolpyruvoyl-6-hydroxy-2-succinyl-cyclohex-3-ene-1-carboxylate + CO2 [RHEA:25593]
Step 4 of 7: o-succinylbenzoate synthase (EC 4.2.1.113). Genes: menC (DU504_14630, A0A368NGE8)
  (1R,6R)-6-hydroxy-2-succinyl-cyclohexa-2,4-diene-1-carboxylate = 2-succinylbenzoate + H2O [RHEA:10196]
Step 6 of 7: 1,4-dihydroxy-2-naphthoyl-CoA synthase (EC 4.1.3.36). Genes: menB (DU504_14650, A0A368NEU5)
  2-succinylbenzoyl-CoA + H(+) = 1,4-dihydroxy-2-naphthoyl-CoA + H2O [RHEA:26562]
